TRNA-queuosine biosynthesis in Caldanaerobius fijiensis DSM 17918

Class: tRNA modification. Proteins placed by automatic annotation (unreviewed entries).

Member: preQ1 synthase (EC 1.7.1.13). Genes: queF (SAMN02746089_01726, A0A1M5ATM2)
  7-aminomethyl-7-carbaguanine + 2 NADP(+) = 7-cyano-7-carbaguanine + 2 NADPH + 3 H(+) [RHEA:13409]
Member: tRNA-guanosine(34) preQ1 transglycosylase (EC 2.4.2.29). Genes: tgt (SAMN02746089_00323, A0A1M4TXN1)
  7-aminomethyl-7-carbaguanine + guanosine(34) in tRNA = 7-aminomethyl-7-carbaguanosine(34) in tRNA + guanine [RHEA:24104]
Member: S-adenosylmethionine:tRNA ribosyltransferase-isomerase (EC 2.4.99.17). Genes: queA (SAMN02746089_00322, A0A1M4TXI0)
  7-aminomethyl-7-carbaguanosine(34) in tRNA + S-adenosyl-L-methionine = epoxyqueuosine(34) in tRNA + adenine + L-methionine + 2 H(+) [RHEA:32155]
